Pathway: Degradation of flavonoids - Musicola paradisiaca
KEGG pathway dda00946
Organism: Musicola paradisiaca (Prokaryotes > Bacteria > Enterobacteria > Musicola)
Projected from a reference pathway through KEGG orthologs, so not all of it need apply to this organism.
Class: Metabolism > Biosynthesis of other secondary metabolites

Flavonoids are polyphenolic compounds with the C6-C3-C6 skeleton structure. Natural flavonoids, including their O-glycoside and C-glycoside forms, are synthesized as plant secondary metabolites and thus ubiquitously found in foods of plant origin. Because of the potential health benefits of dietary flavonoids, there has been much interest in characterizing the involvement of gut microbiome and identifying key metabolites and their interactions. For example, equol metabolized from soy products is known to have estrogenic activity.

Reactions:
* Daidzin => Daidzein. Daidzin + H2O <=> Daidzein + beta-D-Glucose (R13051, EC 3.2.1.21). Catalysed by beta-glucosidase: Dd703_2402, Dd703_2446.
* Genistin => Genistein. Genistin + H2O <=> Genistein + beta-D-Glucose (R13052, EC 3.2.1.21). Catalysed by beta-glucosidase: Dd703_2402, Dd703_2446.
* Isoquercitrin => Quercetin. Isoquercitrin + H2O <=> Quercetin + beta-D-Glucose (R13065, EC 3.2.1.21). Catalysed by beta-glucosidase: Dd703_2402, Dd703_2446.
* Naringenin 7-O-beta-D-glucoside => Naringenin. Naringenin 7-O-beta-D-glucoside + H2O <=> Naringenin + beta-D-Glucose (R13081, EC 3.2.1.21). Catalysed by beta-glucosidase: Dd703_2402, Dd703_2446.
